Arginine and proline metabolism - Streptococcus acidominimus
KEGG pathway saco00330
Organism: Streptococcus acidominimus (Prokaryotes > Bacteria > Bacilli > Streptococcus)
Derived from the reference map by orthology, which does not show that the pathway is active here.
Class: Metabolism > Amino acid metabolism

Proline biosynthesis, glutamate => proline (module M00015, complete in this genome)
(1) L-Glutamate => L-Glutamyl 5-phosphate. ATP + L-Glutamate <=> ADP + L-Glutamyl 5-phosphate (R00239, EC 2.7.2.11). Catalysed by glutamate 5-kinase: proB (SAME_00458).
(2) L-Glutamyl 5-phosphate => L-Glutamate 5-semialdehyde. L-Glutamate 5-semialdehyde + Orthophosphate + NADP+ <=> L-Glutamyl 5-phosphate + NADPH + H+ (R03313, EC 1.2.1.41). Catalysed by glutamate-5-semialdehyde dehydrogenase: proA (SAME_00459).
(3) L-Glutamate 5-semialdehyde <=> (S)-1-Pyrroline-5-carboxylate. L-Glutamate 5-semialdehyde <=> (S)-1-Pyrroline-5-carboxylate + H2O (R03314). Non-enzymatic.
(4) (S)-1-Pyrroline-5-carboxylate <=> L-Proline. L-Proline + NADP+ <=> (S)-1-Pyrroline-5-carboxylate + NADPH + H+ (R01251, EC 1.5.1.2). Catalysed by pyrroline-5-carboxylate reductase: proC (SAME_02221).

Further reactions
  (S)-1-Pyrroline-5-carboxylate <=> L-Proline. L-Proline + NAD+ <=> (S)-1-Pyrroline-5-carboxylate + NADH + H+ (R01248, EC 1.5.1.2). Catalysed by pyrroline-5-carboxylate reductase: proC.
  4-Guanidinobutanamide => 4-Guanidinobutanoate. 4-Guanidinobutanamide + H2O <=> 4-Guanidinobutanoate + Ammonia (R03180, EC 3.5.1.4). Catalysed by amidase: nylA_2 (SAME_01327), amdA (SAME_01498).
  Putrescine => N-Acetylputrescine. Acetyl-CoA + Putrescine <=> CoA + N-Acetylputrescine (R01154, EC 2.3.1.57). Catalysed by diamine N-acetyltransferase: bltD (SAME_00207).
  Creatinine => N-Methylhydantoin. Creatinine + H2O <=> N-Methylhydantoin + Ammonia (R02922, EC 3.5.4.21). Catalysed by cytosine/creatinine deaminase: codA (SAME_00927).
  L-1-Pyrroline-3-hydroxy-5-carboxylate => Hydroxyproline. Hydroxyproline + NAD+ <=> L-1-Pyrroline-3-hydroxy-5-carboxylate + NADH + H+ (R03291, EC 1.5.1.2). Catalysed by pyrroline-5-carboxylate reductase: proC.
  L-1-Pyrroline-3-hydroxy-5-carboxylate => Hydroxyproline. Hydroxyproline + NADP+ <=> L-1-Pyrroline-3-hydroxy-5-carboxylate + NADPH + H+ (R03293, EC 1.5.1.2). Catalysed by pyrroline-5-carboxylate reductase: proC.

Modules complete in this genome
  Proline biosynthesis, glutamate => proline (M00015)
